Phospholipid metabolism in Actinomadura litoris

Class: Lipid metabolism. Proteins placed by automatic annotation (unreviewed entries).

Member: phosphate acyltransferase (EC 2.3.1.274). Genes: plsX (GNZ18_12760, A0A7K1KZ33), plsX (GNZ18_29640, A0A7K1L964)
  a fatty acyl-[ACP] + phosphate = an acyl phosphate + holo-[ACP] [RHEA:42292]
Other members. Genes: GNZ18_26285 (A0A7K1L6Q1)
